# Photosynthesis > photophosphorylation > photosystem II > photosynthetic acclimation > regulatory phosphorylation > phosphatase (PBCP)

Organism: Durio zibethinus
Source: MapMan bin assignment (PLAZA 5.0)

Genes assigned to this bin (1):
- Duzib168G1180

Identifier: 1.1.1.5.1.4
Parent bin: Photosynthesis > photophosphorylation > photosystem II > photosynthetic acclimation > regulatory phosphorylation
